Organism: Corynebacterium haematomassiliense. Proteins placed by automatic annotation (unreviewed entries).

Sub-pathway: acetyl-CoA from acetate
Step 1 of 2: acetate kinase (EC 2.7.2.1). Genes: ackA (H0193_06850, A0A7W2EB91)
  acetate + ATP = acetyl phosphate + ADP [RHEA:11352]

Pathway: acetyl-CoA biosynthesis (metabolic intermediate biosynthesis) in Corynebacterium haematomassiliense.
